A KEGG organism pathway
Organism: Methanocella conradii (Prokaryotes > Archaea > Methanobacteriota > Methanocella)
Derived from the reference map by orthology, which does not show that the pathway is active here.

Reaction sequence 1:
(1) UDP-glucose => UDP-glucuronate. UDP-glucose + H2O + 2 NAD+ <=> UDP-glucuronate + 2 NADH + 2 H+ (R00286, EC 1.1.1.22). Catalysed by UDPglucose 6-dehydrogenase: ugd (Mtc_2133).
(2) UDP-glucuronate <=> UDP-D-galacturonate (R01385, EC 5.1.3.6). Catalysed by UDP-glucuronate 4-epimerase: Mtc_0617.

The pathway described above: Ascorbate and aldarate metabolism - Methanocella conradii
KEGG pathway mez00053
Class: Metabolism > Carbohydrate metabolism

Modules complete in this genome:
- UDP-GlcA/GalA biosynthesis, UDP-Glc => UDP-GlcA => UDP-GalA (M00999)
